Clusters of the STRING functional association network
Organism: Acinetobacter nosocomialis

Mixed, incl. L-phenylalanine catabolic process, and Peptidase M15: ARG15311.1, maiA, ARG15313.1, ARG15314.1, ARG15315.1, ARG15316.1
Phosphorelay signal transduction system, and Diguanylate cyclase: phoR, phoB, ARG18688.1, ARG15413.1, ARG15415.1, ARG15493.1, ARG18692.1, ARG15495.1, ompR, ARG15720.1, ARG15790.1, ARG15812.1, ARG15813.1, ARG15814.1, ARG15872.1, ARG15873.1, ARG18715.1, ARG15874.1, ARG15875.1, ARG15876.1, ARG15877.1, ARG15878.1, ARG18716.1, ARG15949.1, ARG18727.1, ARG18754.1, ARG16382.1, ARG16383.1, ARG16386.1, ARG16443.1, ARG16444.1, ARG16580.1, ARG16581.1, ARG16753.1, ARG16968.1, ARG16969.1, kdpC, kdpB, kdpA, ARG16975.1, ARG16977.1, ARG17042.1, ARG17043.1, B7L44_11115, ARG17345.1, ARG18835.1, ARG17542.1, ARG17747.1, ARG18887.1, ARG18889.1, ARG18099.1, ARG18100.1, ARG18151.1, ARG18199.1, ARG18233.1, ARG18234.1, ARG18553.1, sirA, ARG18926.1, ARG18555.1
Phosphorelay signal transduction system, and Diguanylate cyclase: phoR, phoB, ARG18688.1, ARG15413.1, ARG15415.1, ARG15493.1, ARG18692.1, ARG15495.1, ompR, ARG15720.1, ARG15790.1, ARG15812.1, ARG15813.1, ARG15814.1, ARG15872.1, ARG15873.1, ARG18715.1, ARG15874.1, ARG15875.1, ARG15876.1, ARG15877.1, ARG15878.1, ARG18716.1, ARG15949.1, ARG18727.1, ARG18754.1, ARG16386.1, ARG16443.1, ARG16444.1, ARG16580.1, ARG16581.1, ARG16753.1, ARG17042.1, ARG17043.1, B7L44_11115, ARG17345.1, ARG18835.1, ARG17542.1, ARG17747.1, ARG18887.1, ARG18889.1, ARG18099.1, ARG18100.1, ARG18151.1, ARG18199.1, ARG18233.1, ARG18234.1, ARG18553.1, sirA, ARG18926.1, ARG18555.1
cheY-homologous receiver domain, and Diguanylate cyclase: ARG18688.1, ARG15413.1, ARG15415.1, ARG15720.1, ARG15872.1, ARG15873.1, ARG18715.1, ARG15874.1, ARG15875.1, ARG15876.1, ARG15877.1, ARG15878.1, ARG18716.1, ARG18754.1, ARG16386.1, ARG16753.1, B7L44_11115, ARG17345.1, ARG18835.1, ARG17542.1, ARG17747.1, ARG18887.1, ARG18151.1, ARG18199.1, ARG18553.1, sirA, ARG18926.1, ARG18555.1
Diguanylate cyclase, and cheY-homologous receiver domain: ARG18688.1, ARG15413.1, ARG15415.1, ARG15720.1, ARG15872.1, ARG15873.1, ARG18715.1, ARG15874.1, ARG15875.1, ARG15876.1, ARG15877.1, ARG15878.1, ARG18716.1, ARG18754.1, ARG16386.1, ARG16753.1, B7L44_11115, ARG17345.1, ARG18835.1, ARG17542.1, ARG17747.1, ARG18887.1, ARG18199.1
Diguanylate cyclase, and Putative diguanylate phosphodiesterase: ARG18688.1, ARG15415.1, ARG15720.1, ARG18754.1, ARG16386.1, ARG16753.1, B7L44_11115, ARG17345.1, ARG18835.1, ARG17542.1, ARG17747.1, ARG18199.1
PAS domain, and GGDEF domain: ARG15415.1, ARG18754.1, B7L44_11115, ARG18835.1, ARG18199.1
Taxis, and CheY-like superfamily: ARG15874.1, ARG15875.1, ARG15876.1, ARG15877.1, ARG15878.1
Mixed, incl. Transcription regulator LuxR, C-terminal, and Beta-lactamase enzyme family: ARG18151.1, ARG18553.1, sirA, ARG18926.1, ARG18555.1
Two-component regulatory system, and His Kinase A (phosphoacceptor) domain: phoR, phoB, ARG15790.1, ARG15812.1, ARG15813.1, ARG15814.1, ARG15949.1, ARG18727.1, ARG16443.1, ARG16444.1, ARG16580.1, ARG16581.1, ARG17042.1, ARG17043.1, ARG18889.1, ARG18099.1, ARG18100.1, ARG18233.1, ARG18234.1
Transcriptional regulatory protein, C terminal, and His Kinase A (phosphoacceptor) domain: phoR, phoB, ARG15790.1, ARG15949.1, ARG18727.1, ARG16443.1, ARG16444.1, ARG16580.1, ARG16581.1, ARG17042.1, ARG17043.1, ARG18233.1, ARG18234.1
His Kinase A (phosphoacceptor) domain, and Transcriptional regulatory protein, C terminal: ARG15790.1, ARG15949.1, ARG18727.1, ARG16443.1, ARG16444.1, ARG16580.1, ARG16581.1
P-type potassium transmembrane transporter activity, and Phosphorelay response regulator activity: ARG16968.1, ARG16969.1, kdpC, kdpB, kdpA
Mixed, incl. Protein serine/threonine phosphatase activity, and Patatin-like phospholipase domain: ARG15918.1, ARG18764.1, ARG16485.1, ARG16486.1, ARG16487.1, B7L44_15970, ARG17952.1
Mixed, incl. Pilus organization, and Protein secretion by the type II secretion system: ARG15524.1, ARG15525.1, ARG15526.1, ARG15527.1, ARG15528.1, ARG15531.1, ARG15535.1, ARG15536.1, ARG15537.1, ARG15538.1, ARG15539.1, ARG15547.1, ARG15548.1, ARG15549.1, ARG18697.1, ARG15550.1, ARG15551.1, ARG15552.1, tgt, ARG15743.1, ARG15744.1, queA, ARG15851.1, ARG15852.1, ARG16390.1, ARG16441.1, ARG17969.1, ARG17970.1, ARG18158.1, ARG18438.1, gspF, ARG18475.1, ARG18476.1, ARG18477.1, ARG18620.1
Pilus organization, and Protein secretion by the type II secretion system: ARG15524.1, ARG15525.1, ARG15526.1, ARG15527.1, ARG15528.1, ARG15547.1, ARG15548.1, ARG15549.1, ARG18697.1, ARG15550.1, ARG15551.1, ARG15552.1, ARG16441.1, ARG17969.1, ARG17970.1, ARG18158.1, ARG18438.1, gspF, ARG18475.1, ARG18476.1, ARG18477.1, ARG18620.1
Mixed, incl. Type IV pilus, and GspF/PilC family: ARG15524.1, ARG15525.1, ARG15526.1, ARG15527.1, ARG15528.1, ARG17969.1, ARG17970.1, ARG18475.1, ARG18476.1, ARG18477.1, ARG18620.1
Type IV pilus: ARG15524.1, ARG15525.1, ARG15526.1, ARG15527.1, ARG15528.1
Pilus retraction protein PilT/PilU, and GspF/PilC family: ARG17969.1, ARG17970.1, ARG18475.1, ARG18476.1, ARG18477.1
Prokaryotic N-terminal methylation motif, and Calcium ion binding: ARG15548.1, ARG15549.1, ARG18697.1, ARG15550.1, ARG15551.1
TPM domain, and LemA family: ARG15535.1, ARG15536.1, ARG15537.1, ARG15538.1, ARG15539.1
Mixed, incl. Porphyrin and chlorophyll metabolism, and Positive regulation of locomotion: gltX, ARG15606.1, cysG, hemL, ARG16305.1, ARG16306.1, ARG16307.1, hemE, ARG16309.1, ARG16310.1, ARG16311.1, cobS, ARG17127.1, cobT, ARG17129.1, ARG17130.1, ARG17131.1, ARG18874.1, hemJ, hemA, hemH, ARG18524.1, ARG18525.1, ARG18526.1, ARG18527.1, ARG18528.1, ARG18529.1, ARG18921.1, ARG18922.1, ARG18530.1, ARG18531.1, hemC, ARG18533.1, ARG18923.1, ARG18535.1
Mixed, incl. Porphyrin and chlorophyll metabolism, and Positive regulation of locomotion: gltX, ARG15606.1, cysG, hemL, hemE, cobS, ARG17127.1, cobT, ARG17129.1, ARG17130.1, ARG17131.1, ARG18874.1, hemJ, hemA, hemH, ARG18524.1, ARG18525.1, ARG18526.1, ARG18527.1, ARG18528.1, ARG18529.1, ARG18921.1, ARG18922.1, ARG18530.1, ARG18531.1, hemC, ARG18533.1, ARG18923.1, ARG18535.1
Porphyrin and chlorophyll metabolism: gltX, ARG15606.1, cysG, hemL, hemE, cobS, ARG17127.1, cobT, ARG17129.1, ARG17130.1, ARG17131.1, ARG18874.1, hemJ, hemA, hemH, ARG18531.1, hemC
Heme biosynthetic process: gltX, ARG15606.1, cysG, hemL, hemE, ARG18874.1, hemJ, hemA, hemH, ARG18531.1, hemC
Porphyrin biosynthesis: cysG, hemL, ARG18874.1, ARG18531.1, hemC
Cobalamin biosynthesis, and Regulation of signaling: cobS, ARG17127.1, cobT, ARG17129.1, ARG17130.1
Mixed, incl. Positive regulation of locomotion, and Glycolate metabolic process: ARG18524.1, ARG18525.1, ARG18526.1, ARG18527.1, ARG18528.1, ARG18529.1, ARG18921.1, ARG18922.1, ARG18530.1, ARG18533.1, ARG18923.1, ARG18535.1
Mixed, incl. Positive regulation of locomotion, and Regulation of lipid biosynthetic process: ARG18921.1, ARG18922.1, ARG18530.1, ARG18533.1, ARG18923.1, ARG18535.1
Mixed, incl. Bacterial type II and III secretion system protein, and PDZ domain: ARG18525.1, ARG18526.1, ARG18527.1, ARG18528.1, ARG18529.1
Mixed, incl. L,D-transpeptidase catalytic domain, and Domain of unknown function (DUF4105): ARG16305.1, ARG16306.1, ARG16309.1, ARG16310.1, ARG16311.1
Mixed, incl. HIT domain, and Poly-hydroxybutyrate metabolic process: ARG17093.1, ARG17094.1, ARG17095.1, ARG17096.1, recR, ARG17102.1, ARG18818.1, ARG17104.1, ARG17110.1, ARG17111.1
Mixed, incl. HIT domain, and Poly-hydroxybutyrate metabolic process: recR, ARG17102.1, ARG17104.1, ARG17110.1, ARG17111.1
Mostly uncharacterized, incl. Sigma-70, region 4, and Putative N-acetylmannosamine-6-phosphate epimerase: ARG16161.1, ARG16162.1, ARG16163.1, ARG16164.1, ARG16165.1, ARG16223.1, ARG16224.1, dusB, ARG16955.1, ARG16956.1, ARG16957.1
Mixed, incl. Putative N-acetylmannosamine-6-phosphate epimerase, and HAD-superfamily hydrolase, subfamily IB, SerB1-like: ARG16223.1, ARG16224.1, dusB, ARG16955.1, ARG16956.1, ARG16957.1
Mixed, incl. Sigma-70, region 4, and SpoU rRNA Methylase family: ARG16161.1, ARG16162.1, ARG16163.1, ARG16164.1, ARG16165.1
Mixed, incl. Ubiquinone and other terpenoid-quinone biosynthesis, and Lipoic acid metabolism: ARG15203.1, ubiG, ARG15205.1, ARG15206.1, ARG18676.1, ARG15207.1, ARG15978.1, lipB, ARG15982.1, ARG15984.1, ARG15985.1, ubiC, ubiA, ARG16379.1, ARG18760.1, lipA, ARG16447.1, ARG16450.1, ARG16796.1, ARG16797.1, ARG16798.1, ARG16799.1, coq7, zapE, trmA, ARG17227.1, ARG17767.1, ARG17768.1, ARG17769.1, ARG17770.1, ARG17771.1, ARG17772.1, zapA, ARG18398.1, ARG18399.1, rppH, ubiE
Mixed, incl. Ubiquinone biosynthesis, and Response to cobalt ion: ARG15203.1, ubiG, ARG15205.1, ARG15206.1, ARG18676.1, ARG15207.1, ubiC, ubiA, ARG16379.1, ARG18760.1, coq7, zapE, ARG17767.1, ARG17768.1, ARG17769.1, ARG17770.1, ARG17771.1, ARG17772.1, zapA, ARG18398.1, ARG18399.1, rppH, ubiE
Mixed, incl. Ubiquinone and other terpenoid-quinone biosynthesis, and Uncharacterised protein family (UPF0149): ubiG, coq7, zapE, ARG17767.1, ARG17768.1, ARG17769.1, ARG17770.1, ARG17771.1, ARG17772.1, zapA, ubiE
Ubiquinone biosynthesis, and Ubiquinone biosynthesis complex: ubiG, coq7, ARG17768.1, ARG17769.1, ubiE
